L-methionine biosynthesis via de novo pathway in Methylotenera mobilis JLW8

Class: Amino-acid biosynthesis. Proteins placed by automatic annotation (unreviewed entries).

Sub-pathway: L-homoserine from L-aspartate
Step 1 of 3: aspartate kinase (EC 2.7.2.4). Genes: Mmol_1906 (C6WY10)
  L-aspartate + ATP = 4-phospho-L-aspartate + ADP [RHEA:23776]
Step 2 of 3: aspartate-semialdehyde dehydrogenase (EC 1.2.1.11). Genes: asd (Mmol_0975, C6WVD5)
  L-aspartate 4-semialdehyde + phosphate + NADP(+) = 4-phospho-L-aspartate + NADPH + H(+) [RHEA:24284]

Sub-pathway: O-succinyl-L-homoserine from L-homoserine
Step 1 of 1: homoserine O-succinyltransferase (EC 2.3.1.46). Genes: metXS (Mmol_2244, C6WT84)
  L-homoserine + succinyl-CoA = O-succinyl-L-homoserine + CoA [RHEA:22008]

Sub-pathway: L-homocysteine from O-succinyl-L-homoserine
Step 1 of 1. Genes: metZ (Mmol_0987, C6WVE7)
  O-succinyl-L-homoserine + hydrogen sulfide = L-homocysteine + succinate [RHEA:27826]

Sub-pathway: L-methionine from L-homocysteine (MetE route)
Step 1 of 1: 5-methyltetrahydropteroyltriglutamate--homocysteine S-methyltransferase (EC 2.1.1.14). Genes: metE (Mmol_0966, C6WVC6)
  5-methyltetrahydropteroyltri-L-glutamate + L-homocysteine = tetrahydropteroyltri-L-glutamate + L-methionine [RHEA:21196]

Sub-pathway: L-methionine from L-homocysteine (MetH route)
Step 1 of 1: methionine synthase (EC 2.1.1.13). Genes: Mmol_2286 (C6WTP7)
  (6S)-5-methyl-5,6,7,8-tetrahydrofolate + L-homocysteine = (6S)-5,6,7,8-tetrahydrofolate + L-methionine [RHEA:11172]

Not placed at a step:
Other members. Genes: Mmol_1533 (C6WWY8)
